Coenzyme A biosynthesis in Rhodanobacter glycinis

Class: Cofactor biosynthesis. Proteins placed by automatic annotation (unreviewed entries).

Sub-pathway: CoA from (R)-pantothenate
Step 1 of 5: pantothenate kinase (EC 2.7.1.33). Genes: coaX (SAMN05192579_10332, A0A1I3ZNA1), coaX (EAH88_00500, A0A502FGN9)
  (R)-pantothenate + ATP = (R)-4'-phosphopantothenate + ADP + H(+) [RHEA:16373]
Step 3 of 5: phosphopantothenoylcysteine decarboxylase (EC 4.1.1.36); phosphopantothenate--cysteine ligase (CTP) (EC 6.3.2.5). Genes: coaBC (SAMN05192579_11360, A0A1I4ETA7), coaBC (EAH88_08360, A0A502FB06)
  N-[(R)-4-phosphopantothenoyl]-L-cysteine + H(+) = (R)-4'-phosphopantetheine + CO2 [RHEA:16793]
  (R)-4'-phosphopantothenate + L-cysteine + CTP = N-[(R)-4-phosphopantothenoyl]-L-cysteine + CMP + diphosphate + H(+) [RHEA:19397]
Step 4 of 5: pantetheine-phosphate adenylyltransferase (EC 2.7.7.3). Genes: coaD (SAMN05192579_11935, A0A1I4FR95), coaD (EAH88_13030, A0A502FA02)
  (R)-4'-phosphopantetheine + ATP + H(+) = 3'-dephospho-CoA + diphosphate [RHEA:19801]
Step 5 of 5: dephospho-CoA kinase (EC 2.7.1.24). Genes: coaE (SAMN05192579_10570, A0A1I4BEK1), coaE (EAH88_10395, A0A502C749)
  3'-dephospho-CoA + ATP = ADP + CoA + H(+) [RHEA:18245]
